Valine, leucine and isoleucine biosynthesis - Microbacterium aurugineum
KEGG pathway maug00290
Organism: Microbacterium aurugineum (Prokaryotes > Bacteria > Actinomycetota > Microbacterium)
Genes are placed on KEGG's reference pathway by orthology. The organism may not use every step.
Class: Metabolism > Amino acid metabolism

Valine/isoleucine biosynthesis, pyruvate => valine / 2-oxobutanoate => isoleucine (module M00019, complete in this genome)
1) Pyruvate => (S)-2-Acetolactate. (S)-2-Acetolactate + CO2 <=> 2 Pyruvate (R00226, EC 2.2.1.6). Catalysed by acetolactate synthase I/II/III large subunit: KV397_00925, KV397_09170; acetolactate synthase I/III small subunit: ilvN (KV397_09165).
2) (S)-2-Acetolactate <=> 3-Hydroxy-3-methyl-2-oxobutanoic acid (R05071, EC 1.1.1.86). Catalysed by ketol-acid reductoisomerase: ilvC (KV397_09160).
3) 3-Hydroxy-3-methyl-2-oxobutanoic acid <=> (R)-2,3-Dihydroxy-3-methylbutanoate. (R)-2,3-Dihydroxy-3-methylbutanoate + NADP+ <=> 3-Hydroxy-3-methyl-2-oxobutanoic acid + NADPH + H+ (R04440, EC 1.1.1.86). Catalysed by ketol-acid reductoisomerase: ilvC.
- Alternative to steps 2-3: (S)-2-Acetolactate => (R)-2,3-Dihydroxy-3-methylbutanoate. (R)-2,3-Dihydroxy-3-methylbutanoate + NADP+ <=> (S)-2-Acetolactate + NADPH + H+ (R04439, EC 1.1.1.86). Catalysed by ketol-acid reductoisomerase: ilvC.
4) (R)-2,3-Dihydroxy-3-methylbutanoate => 3-Methyl-2-oxobutanoic acid. (R)-2,3-Dihydroxy-3-methylbutanoate <=> 3-Methyl-2-oxobutanoic acid + H2O (R04441, EC 4.2.1.9). Catalysed by dihydroxy-acid dehydratase: ilvD (KV397_09175).
5) 3-Methyl-2-oxobutanoic acid => L-Valine. L-Valine + 2-Oxoglutarate <=> 3-Methyl-2-oxobutanoic acid + L-Glutamate (R01214, EC 2.6.1.42). Catalysed by branched-chain amino acid aminotransferase: KV397_09070.
6) New starting compound: 2-Oxobutanoate => (S)-2-Aceto-2-hydroxybutanoate. Pyruvate + 2-Oxobutanoate <=> (S)-2-Aceto-2-hydroxybutanoate + CO2 (R08648, EC 2.2.1.6). Catalysed by acetolactate synthase I/II/III large subunit: KV397_00925, KV397_09170; acetolactate synthase I/III small subunit: ilvN.
7) (S)-2-Aceto-2-hydroxybutanoate <=> (R)-3-Hydroxy-3-methyl-2-oxopentanoate (R05069, EC 1.1.1.86). Catalysed by ketol-acid reductoisomerase: ilvC.
8) (R)-3-Hydroxy-3-methyl-2-oxopentanoate <=> (R)-2,3-Dihydroxy-3-methylpentanoate. (R)-2,3-Dihydroxy-3-methylpentanoate + NADP+ <=> (R)-3-Hydroxy-3-methyl-2-oxopentanoate + NADPH + H+ (R05068, EC 1.1.1.86). Catalysed by ketol-acid reductoisomerase: ilvC.
9) (R)-2,3-Dihydroxy-3-methylpentanoate => (S)-3-Methyl-2-oxopentanoic acid. (R)-2,3-Dihydroxy-3-methylpentanoate <=> (S)-3-Methyl-2-oxopentanoic acid + H2O (R05070, EC 4.2.1.9). Catalysed by dihydroxy-acid dehydratase: ilvD.
10) (S)-3-Methyl-2-oxopentanoic acid => L-Isoleucine. L-Isoleucine + 2-Oxoglutarate <=> (S)-3-Methyl-2-oxopentanoic acid + L-Glutamate (R02199, EC 2.6.1.42). Catalysed by branched-chain amino acid aminotransferase: KV397_09070.

Leucine biosynthesis, 2-oxoisovalerate => 2-oxoisocaproate (module M00432, complete in this genome)
1) 3-Methyl-2-oxobutanoic acid + Acetyl-CoA => alpha-Isopropylmalate. alpha-Isopropylmalate + CoA <=> Acetyl-CoA + 3-Methyl-2-oxobutanoic acid + H2O (R01213, EC 2.3.3.13). Catalysed by 2-isopropylmalate synthase: leuA (KV397_07055).
2) alpha-Isopropylmalate <=> (2R,3S)-3-Isopropylmalate. alpha-Isopropylmalate <=> 2-Isopropylmaleate + H2O (R03968, EC 4.2.1.33). Catalysed by 3-isopropylmalate/(R)-2-methylmalate dehydratase large subunit: leuC (KV397_08945); 3-isopropylmalate/(R)-2-methylmalate dehydratase small subunit: leuD (KV397_08940). Then: (2R,3S)-3-Isopropylmalate <=> 2-Isopropylmaleate + H2O (R04001, EC 4.2.1.33). Catalysed by 3-isopropylmalate/(R)-2-methylmalate dehydratase large subunit: leuC; 3-isopropylmalate/(R)-2-methylmalate dehydratase small subunit: leuD.
3) (2R,3S)-3-Isopropylmalate => 4-Methyl-2-oxopentanoate. (2R,3S)-3-Isopropylmalate + NAD+ <=> (2S)-2-Isopropyl-3-oxosuccinate + NADH + H+ (R04426, EC 1.1.1.85). Catalysed by 3-isopropylmalate dehydrogenase: KV397_09075. Then: 4-Methyl-2-oxopentanoate + CO2 <=> (2S)-2-Isopropyl-3-oxosuccinate (R01652). Non-enzymatic.

Isoleucine biosynthesis, pyruvate => 2-oxobutanoate (module M00535, partly present)
1) Pyruvate => (R)-2-Methylmalate. Reaction R07399. No gene is listed for this step.
2) (R)-2-Methylmalate => 2-Methylmaleate. (R)-2-Methylmalate <=> 2-Methylmaleate + H2O (R03896, EC 4.2.1.35). Catalysed by 3-isopropylmalate/(R)-2-methylmalate dehydratase large subunit: leuC; 3-isopropylmalate/(R)-2-methylmalate dehydratase small subunit: leuD.
3) 2-Methylmaleate => D-erythro-3-Methylmalate. 2-Methylmaleate + H2O <=> D-erythro-3-Methylmalate (R03898, EC 4.2.1.35). Catalysed by 3-isopropylmalate/(R)-2-methylmalate dehydratase large subunit: leuC; 3-isopropylmalate/(R)-2-methylmalate dehydratase small subunit: leuD.
4) D-erythro-3-Methylmalate => 2-Oxobutanoate. 2-Oxobutanoate + CO2 + NADH + H+ <=> D-erythro-3-Methylmalate + NAD+ (R00994, EC 1.1.1.85). Catalysed by 3-isopropylmalate dehydrogenase: KV397_09075.

Further reactions
- L-Threonine => 2-Oxobutanoate. L-Threonine <=> 2-Oxobutanoate + Ammonia (R00996, EC 4.3.1.19). Catalysed by threonine dehydratase: ilvA (KV397_11155).
- 3-Methyl-2-oxobutanoic acid <=> L-Valine. L-Valine + Pyruvate <=> 3-Methyl-2-oxobutanoic acid + L-Alanine (R01215, EC 2.6.1.66). Catalysed by alanine-synthesizing transaminase: KV397_10260.
- L-Leucine <=> 4-Methyl-2-oxopentanoate. L-Leucine + 2-Oxoglutarate <=> 4-Methyl-2-oxopentanoate + L-Glutamate (R01090, EC 2.6.1.42). Catalysed by branched-chain amino acid aminotransferase: KV397_09070.

Modules complete in this genome
- Valine/isoleucine biosynthesis, pyruvate => valine / 2-oxobutanoate => isoleucine (M00019)
- Isoleucine biosynthesis, threonine => 2-oxobutanoate => isoleucine (M00570)
- Leucine biosynthesis, 2-oxoisovalerate => 2-oxoisocaproate (M00432)
